Solute transport > carrier-mediated transport > CDF superfamily > CaCA family > cation antiporter (CAX)
Triticum turgidum, MapMan bin assignment (PLAZA 5.0)

Identifier: 24.2.9.1.1
Parent bin: Solute transport > carrier-mediated transport > CDF superfamily > CaCA family

Genes assigned to this bin (10):
TRITD2Av1G254350, TRITD2Av1G273310, TRITD2Bv1G216850, TRITD2Bv1G236700, TRITD3Av1G125660, TRITD3Bv1G113040, TRITD4Av1G093030, TRITD4Bv1G084930, TRITD6Av1G032690, TRITD6Bv1G045780
